Pathway: Protein export - Turneriella parva
KEGG pathway tpx03060
Organism: Turneriella parva (Prokaryotes > Bacteria > Spirochaetota > Turneriella)
The steps and any description are KEGG's general ones. This genome's genes are matched to them by orthology.
Class: Genetic Information Processing > Folding, sorting and degradation

The protein export is the active transport of proteins from the cytoplasm to the exterior of the cell, or to the periplasmic compartment in Gram-negative bacteria. The sec dependent pathway is the general protein export system that transports newly synthesized proteins into or across the cell membrane. The translocation channel is formed from a conserved trimeric membrane protein complex, called the Sec61/SecY complex. The twin-arginine translocation (Tat) pathway is another protein transport system that transports folded proteins in bacteria, archaea, and chloroplasts. Many Tat systems comprise three functionally different membrane proteins, TatA, TatB, and TatC, but TatA and TatE seem to have overlapping functions, with TatA having by far the more important role.

## Genes
  Turpa_3025: protein translocase subunit secA [K03070; EC 7.4.2.8]
  Turpa_2569: protein translocase subunit secY/sec61 alpha [K03076]
  Turpa_1379: signal peptidase I [K03100; EC 3.4.21.89]
  Turpa_3192: signal peptidase I [K03100; EC 3.4.21.89]
  Turpa_3866: Lipoprotein signal peptidase [K03101; EC 3.4.23.36]
  Turpa_3782: protein translocase subunit yidC [K03217]
